CMP-3-deoxy-D-manno-octulosonate biosynthesis in Kordiimonas lacus

Class: Nucleotide-sugar biosynthesis. Proteins placed by automatic annotation (unreviewed entries).

Sub-pathway: CMP-3-deoxy-D-manno-octulosonate from 3-deoxy-D-manno-octulosonate and CTP
Step 1 of 1: 3-deoxy-manno-octulosonate cytidylyltransferase (EC 2.7.7.38). Genes: kdsB (SAMN04488071_3682, A0A1G7F9P5)
  3-deoxy-alpha-D-manno-oct-2-ulosonate + CTP = CMP-3-deoxy-beta-D-manno-octulosonate + diphosphate [RHEA:23448]
